A KEGG organism pathway
Organism: Borrelia recurrentis (Prokaryotes > Bacteria > Spirochaetota > Borrelia)
The steps and any description are KEGG's general ones. This genome's genes are matched to them by orthology.

Reactions
Pyridoxal => Pyridoxal phosphate. ATP + Pyridoxal <=> ADP + Pyridoxal phosphate (R00174, EC 2.7.1.35). Catalysed by pyridoxine kinase: pdxK (BRE_775).
Pyridoxine => Pyridoxine phosphate. ATP + Pyridoxine <=> ADP + Pyridoxine phosphate (R01909, EC 2.7.1.35). Catalysed by pyridoxine kinase: pdxK.
Pyridoxamine => Pyridoxamine phosphate. ATP + Pyridoxamine <=> ADP + Pyridoxamine phosphate (R02493, EC 2.7.1.35). Catalysed by pyridoxine kinase: pdxK.

The pathway described above: Vitamin B6 metabolism - Borrelia recurrentis
KEGG pathway bre00750
Class: Metabolism > Metabolism of cofactors and vitamins
